Protein biosynthesis > ribosome biogenesis > large ribosomal subunit (LSU) > LSU proteome > component RPL18
Lotus japonicus, MapMan bin assignment (PLAZA 5.0)

Identifier: 17.1.2.1.18
Parent bin: Protein biosynthesis > ribosome biogenesis > large ribosomal subunit (LSU) > LSU proteome

Genes assigned to this bin (3):
- Lj1g0008033
- Lj1g0008782
- Lj5g0002946
